Organism: Heliobacterium mobile. Proteins placed by automatic annotation (unreviewed entries).

Sub-pathway: sn-glycerol 3-phosphate from glycerol
Step 1 of 1: glycerol kinase (EC 2.7.1.30). Genes: glpK (GJ688_14570, A0A6I3SMH6)
  glycerol + ATP = sn-glycerol 3-phosphate + ADP + H(+) [RHEA:21644]

Not placed at a step:
Other members. Genes: glpA (GJ688_14565, A0A6I3SPL4)

Pathway: glycerol degradation via glycerol kinase pathway (polyol metabolism) in Heliobacterium mobile.
